A KEGG organism pathway
Organism: Archangium gephyra (Prokaryotes > Bacteria > Myxococcota > Archangium)
Derived from the reference map by orthology, which does not show that the pathway is active here.

Genes
AA314_02884: Endonuclease III [K10773; EC 3.2.2.-, 4.2.99.18]
AA314_05582: Endonuclease III [K10773; EC 3.2.2.-, 4.2.99.18]
AA314_06471: Endonuclease III [K10773; EC 3.2.2.-, 4.2.99.18]
AA314_09036: Endonuclease III [K10773; EC 3.2.2.-, 4.2.99.18]
AA314_01696: Uracil-DNA glycosylase, family 1 [K03648; EC 3.2.2.27]
AA314_03326: A/G-specific adenine glycosylase [K03575; EC 3.2.2.31]
AA314_09099: DNA-3-methyladenine glycosylase II [K03652; EC 3.2.2.21]
AA314_08597: Formamidopyrimidine-DNA glycosylase [K10563; EC 3.2.2.23, 4.2.99.18]
AA314_04187: Formamidopyrimidine-DNA glycosylase [K05522; EC 3.2.2.-, 4.2.99.18]
AA314_03080: DNA-3-methyladenine glycosylase II [K01247; EC 3.2.2.21]
AA314_03474: ADA regulatory protein [K13529; EC 3.2.2.21]
AA314_09085: G:T/U mismatch-specific uracil/thymine DNA-glycosylase [K03649; EC 3.2.2.28]
AA314_01033: Uracil-DNA glycosylase, putative family 6 [K21929; EC 3.2.2.27]
AA314_04543: Uracil-DNA glycosylase, family 4 [K21929; EC 3.2.2.27]
AA314_05144: Uracil-DNA glycosylase, family 5 [K21929; EC 3.2.2.27]
AA314_03611: Exodeoxyribonuclease III [K01142; EC 3.1.11.2]
AA314_05797: Exodeoxyribonuclease III [K01142; EC 3.1.11.2]
AA314_07047: Exodeoxyribonuclease III [K01142; EC 3.1.11.2]
AA314_08999: Hypothetical protein [K01142; EC 3.1.11.2]
AA314_06682: Endonuclease IV [K01151; EC 3.1.21.2]
AA314_06530: DNA polymerase I [K02335; EC 2.7.7.7]
AA314_04251: Single-stranded-DNA-specific exonuclease RecJ [K07462; EC 3.1.-.-]
AA314_01210: DNA ligase [K01972; EC 6.5.1.2]
AA314_08041: DNA ligase [K01972; EC 6.5.1.2]

The pathway described above: Base excision repair - Archangium gephyra
KEGG pathway age03410
Class: Genetic Information Processing > Replication and repair
